A KEGG organism pathway
Organism: Deinococcus aetherius (Prokaryotes > Bacteria > Deinococcota > Deinococcus)
Projected from a reference pathway through KEGG orthologs, so not all of it need apply to this organism.

## Reaction sequence 1
1) D-Galactose <=> alpha-D-Galactose (R10619, EC 5.1.3.3). Catalysed by aldose 1-epimerase: DAETH_27980, galM (DAETH_32650).
2) alpha-D-Galactose => alpha-D-Galactose 1-phosphate. ATP + alpha-D-Galactose <=> ADP + alpha-D-Galactose 1-phosphate (R01092, EC 2.7.1.6). Catalysed by galactokinase: DAETH_34770.
3) alpha-D-Galactose 1-phosphate + UDP-glucose <=> UDP-alpha-D-galactose + D-Glucose 1-phosphate. UDP-glucose + alpha-D-Galactose 1-phosphate <=> D-Glucose 1-phosphate + UDP-alpha-D-galactose (R00955, EC 2.7.7.12). Catalysed by UDPglucose--hexose-1-phosphate uridylyltransferase: DAETH_06980.
4) UDP-alpha-D-galactose <=> UDP-glucose. UDP-glucose <=> UDP-alpha-D-galactose (R00291, EC 5.1.3.2). Catalysed by UDP-glucose 4-epimerase: galE (DAETH_00990), DAETH_34780.

## Further reactions
- UDP-alpha-D-galactose <=> UDP-alpha-D-galactofuranose (R00505, EC 5.4.99.9). Catalysed by UDP-galactopyranose mutase: DAETH_35370.
- D-Tagatose 6-phosphate <=> D-Tagatose 1,6-bisphosphate. D-Tagatose 6-phosphate + ATP <=> D-Tagatose 1,6-bisphosphate + ADP (R03236, EC 2.7.1.11). Catalysed by 6-phosphofructokinase 1: pfkA (DAETH_07140).
- D-Tagatose 6-phosphate <=> D-Tagatose 1,6-bisphosphate. CTP + D-Tagatose 6-phosphate <=> CDP + D-Tagatose 1,6-bisphosphate (R03237, EC 2.7.1.11). Catalysed by 6-phosphofructokinase 1: pfkA.
- D-Tagatose 6-phosphate <=> D-Tagatose 1,6-bisphosphate. UTP + D-Tagatose 6-phosphate <=> UDP + D-Tagatose 1,6-bisphosphate (R03238, EC 2.7.1.11). Catalysed by 6-phosphofructokinase 1: pfkA.
- D-Tagatose 6-phosphate <=> D-Tagatose 1,6-bisphosphate. ITP + D-Tagatose 6-phosphate <=> IDP + D-Tagatose 1,6-bisphosphate (R03239, EC 2.7.1.11). Catalysed by 6-phosphofructokinase 1: pfkA.
- alpha-D-Glucose <=> alpha-D-Glucose 6-phosphate. ATP + alpha-D-Glucose <=> ADP + alpha-D-Glucose 6-phosphate (R01786, EC 2.7.1.2). Catalysed by glucokinase: DAETH_06530.
- Galactan => D-Galactose. Galactan + H2O <=> D-Galactose + Galactan (R01105, EC 3.2.1.23). Catalysed by beta-galactosidase: DAETH_06990, DAETH_32470, DAETH_39040.
- alpha-D-Galactosyl-(1->3)-1D-myo-inositol <=> D-Galactose + myo-Inositol. alpha-D-Galactosyl-(1->3)-1D-myo-inositol + H2O <=> myo-Inositol + D-Galactose (R01194, EC 3.2.1.22). Catalysed by alpha-galactosidase: DAETH_33310.
- Raffinose => Sucrose. Raffinose + H2O <=> D-Galactose + Sucrose (R01103, EC 3.2.1.22). Catalysed by alpha-galactosidase: DAETH_33310.
- Sucrose => D-Glucose + D-Fructose. Sucrose + H2O <=> D-Fructose + D-Glucose (R00801, EC 3.2.1.20). Catalysed by alpha-glucosidase: DAETH_15060, DAETH_16800.
- Melibiose => D-Galactose + D-Glucose. Melibiose + H2O <=> D-Galactose + D-Glucose (R01101, EC 3.2.1.22). Catalysed by alpha-galactosidase: DAETH_33310.
- Stachyose => D-Galactose + Raffinose. Stachyose + H2O <=> Raffinose + D-Galactose (R03634, EC 3.2.1.22). Catalysed by alpha-galactosidase: DAETH_33310.
- D-Gal alpha 1->6D-Gal alpha 1->6D-Glucose => Melibiose + D-Galactose. D-Gal alpha 1->6D-Gal alpha 1->6D-Glucose + H2O <=> D-Galactose + Melibiose (R05549, EC 3.2.1.22). Catalysed by alpha-galactosidase: DAETH_33310.
- D-Glucose 1-phosphate <=> alpha-D-Glucose 6-phosphate (R00959, EC 5.4.2.2). Catalysed by phosphoglucomutase: DAETH_03670.
- 3-beta-D-Galactosyl-sn-glycerol <=> Glycerol + D-Galactose. 3-beta-D-Galactosyl-sn-glycerol + H2O <=> D-Galactose + Glycerol (R01104, EC 3.2.1.22). Catalysed by alpha-galactosidase: DAETH_33310.
- Epimelibiose <=> D-Mannose + D-Galactose. Epimelibiose + H2O <=> D-Mannose + D-Galactose (R01329, EC 3.2.1.22). Catalysed by alpha-galactosidase: DAETH_33310.
- Melibiitol <=> D-Sorbitol + D-Galactose. Melibiitol + H2O <=> D-Sorbitol + D-Galactose (R02926, EC 3.2.1.22). Catalysed by alpha-galactosidase: DAETH_33310.

## Compounds on the reference map, across all species
UDP-glucose; D-Glucose; UDP-alpha-D-galactose; D-Fructose 6-phosphate; Sucrose; D-Fructose; D-Glucose 1-phosphate; Glycerone phosphate; Glycerol; D-Glyceraldehyde 3-phosphate; D-Galactose; myo-Inositol; D-Mannose; Lactose; alpha-D-Glucose; alpha-D-Galactose 1-phosphate; Raffinose; D-Glyceraldehyde; alpha-D-Glucose 6-phosphate; D-Sorbitol; D-Tagatose; D-Galactonate; alpha-D-Galactose; D-Tagatose 6-phosphate; D-Galactose 6-phosphate; N-Acetyl-D-galactosamine; 2-Dehydro-3-deoxy-D-galactonate; alpha-D-Galactosyl-(1->3)-1D-myo-inositol; 2-Dehydro-3-deoxy-6-phospho-D-galactonate; Stachyose; Galactitol; D-Galactosamine; D-Galactono-1,5-lactone; D-Galactono-1,4-lactone; UDP-alpha-D-galactofuranose; D-Tagatose 1,6-bisphosphate; Lactose 6'-phosphate; Melibiitol; Epimelibiose; 3-beta-D-Galactosyl-sn-glycerol; Melibiose; D-Gal alpha 1->6D-Gal alpha 1->6D-Glucose; Galactan; Galactitol 1-phosphate; N-Acetyl-D-galactosamine 6-phosphate; D-Galactosamine 6-phosphate

Name of this pathway: Galactose metabolism - Deinococcus aetherius
KEGG pathway dah00052
Class: Metabolism > Carbohydrate metabolism

## Modules complete in this genome
- Galactose degradation, Leloir pathway, galactose => alpha-D-glucose-1P (M00632)
- UDP-Gal biosynthesis, Gal => UDP-Gal (M00554)
- UDP-Galf biosynthesis, UDP-Glc => UDP-Galf (M01004)

## Related pathways
- Glycolysis / Gluconeogenesis; Pentose phosphate pathway; Pentose and glucuronate interconversions; Fructose and mannose metabolism; Amino sugar and nucleotide sugar metabolism
